A KEGG organism pathway
Organism: Ligilactobacillus acidipiscis (Prokaryotes > Bacteria > Bacilli > Ligilactobacillus)
Derived from the reference map by orthology, which does not show that the pathway is active here.

Reaction sequence 1:
(1) UDP => dUDP. dUDP + Thioredoxin disulfide + H2O <=> Thioredoxin + UDP (R02018, EC 1.17.4.1). Catalysed by ribonucleoside-diphosphate reductase alpha chain: LAC1533_0791; ribonucleoside-diphosphate reductase beta chain: LAC1533_0790.
(2) dUDP <=> dUTP. ATP + dUDP <=> ADP + dUTP (R02331, EC 2.7.4.6). Catalysed by nucleoside-diphosphate kinase: LAC1533_0558.
(3) dUTP => dUMP. dUTP + H2O <=> dUMP + Diphosphate (R02100, EC 3.6.1.23). Catalysed by dUTP diphosphatase: LAC1533_1706.
(4) dUMP => dTMP. dUMP + 5,10-Methylenetetrahydrofolate <=> Dihydrofolate + dTMP (R02101, EC 2.1.1.45). Catalysed by thymidylate synthase: LAC1533_1215.
(5) dTMP => dTDP. ATP + dTMP <=> ADP + dTDP (R02094, EC 2.7.4.9). Catalysed by dTMP kinase: LAC1533_0800.
(6) dTDP <=> dTTP. ATP + dTDP <=> ADP + dTTP (R02093, EC 2.7.4.6). Catalysed by nucleoside-diphosphate kinase: LAC1533_0558.

Reaction sequence 2:
(1) UMP <=> UDP. ATP + UMP <=> ADP + UDP (R00158, EC 2.7.4.22). Catalysed by uridylate kinase: LAC1533_1048.
(2) UDP <=> UTP. ATP + UDP <=> ADP + UTP (R00156, EC 2.7.4.6). Catalysed by nucleoside-diphosphate kinase: LAC1533_0558.
(3) UTP => CTP. ATP + UTP + Ammonia <=> ADP + Orthophosphate + CTP (R00571, EC 6.3.4.2). Catalysed by CTP synthase: LAC1533_0747. Alternatively: ATP + UTP + L-Glutamine + H2O <=> ADP + Orthophosphate + CTP + L-Glutamate (R00573, EC 6.3.4.2). Catalysed by CTP synthase: LAC1533_0747.
(4) CTP <=> CDP. ATP + CDP <=> ADP + CTP (R00570, EC 2.7.4.6). Catalysed by nucleoside-diphosphate kinase: LAC1533_0558.

Reaction sequence 3:
(1) ADP => dADP. dADP + Thioredoxin disulfide + H2O <=> Thioredoxin + ADP (R02017, EC 1.17.4.1). Catalysed by ribonucleoside-diphosphate reductase alpha chain: LAC1533_0791; ribonucleoside-diphosphate reductase beta chain: LAC1533_0790.
(2) dADP => dATP. ATP + dADP <=> ADP + dATP (R01137, EC 2.7.4.6). Catalysed by nucleoside-diphosphate kinase: LAC1533_0558.
(3) New starting compound: GDP => dGDP. dGDP + Thioredoxin disulfide + H2O <=> GDP + Thioredoxin (R02019, EC 1.17.4.1). Catalysed by ribonucleoside-diphosphate reductase alpha chain: LAC1533_0791; ribonucleoside-diphosphate reductase beta chain: LAC1533_0790.
(4) dGDP => dGTP. ATP + dGDP <=> ADP + dGTP (R01857, EC 2.7.4.6). Catalysed by nucleoside-diphosphate kinase: LAC1533_0558.
(5) New starting compound: CDP => dCDP. dCDP + Thioredoxin disulfide + H2O <=> Thioredoxin + CDP (R02024, EC 1.17.4.1). Catalysed by ribonucleoside-diphosphate reductase alpha chain: LAC1533_0791; ribonucleoside-diphosphate reductase beta chain: LAC1533_0790.
(6) dCDP <=> dCTP. ATP + dCDP <=> ADP + dCTP (R02326, EC 2.7.4.6). Catalysed by nucleoside-diphosphate kinase: LAC1533_0558.
(7) New starting compound: UDP => dUDP. Reaction R02018 (LAC1533_0791, LAC1533_0790), as in step 1 of reaction sequence 1.
(8) dUDP <=> dUTP. Reaction R02331 (LAC1533_0558), as in step 2 of reaction sequence 1.

Reaction sequence 4 (genes listed for only part of it):
(1) L-Glutamine => Carbamoyl phosphate. 2 ATP + L-Glutamine + HCO3- + H2O <=> 2 ADP + Orthophosphate + L-Glutamate + Carbamoyl phosphate (R00575, EC 6.3.5.5). Catalysed by carbamoyl-phosphate synthase small subunit: LAC1533_1251.
(2) Carbamoyl phosphate => N-Carbamoyl-L-aspartate. Reaction R01397. No gene is listed for this step.
(3) N-Carbamoyl-L-aspartate <=> (S)-Dihydroorotate. (S)-Dihydroorotate + H2O <=> N-Carbamoyl-L-aspartate (R01993, EC 3.5.2.3). Catalysed by dihydroorotase: LAC1533_1252.
(4) (S)-Dihydroorotate <=> Orotate. (S)-Dihydroorotate + Fumarate <=> Orotate + Succinate (R01867, EC 1.3.98.1). Catalysed by dihydroorotate dehydrogenase (fumarate): LAC1533_1249.
(5) Orotate + 5-Phospho-alpha-D-ribose 1-diphosphate <=> Orotidine 5'-phosphate. Orotidine 5'-phosphate + Diphosphate <=> Orotate + 5-Phospho-alpha-D-ribose 1-diphosphate (R01870, EC 2.4.2.10). Catalysed by orotate phosphoribosyltransferase: LAC1533_1247.
(6) Orotidine 5'-phosphate => UMP. Orotidine 5'-phosphate <=> UMP + CO2 (R00965, EC 4.1.1.23). Catalysed by orotidine-5'-phosphate decarboxylase: LAC1533_1248.

Further reactions:
Uracil => UMP. UMP + Diphosphate <=> Uracil + 5-Phospho-alpha-D-ribose 1-diphosphate (R00966, EC 2.4.2.9). Catalysed by uracil phosphoribosyltransferase: LAC1533_1479; pyrimidine operon attenuation protein / uracil phosphoribosyltransferase: LAC1533_1256.
Uridine => UMP. ATP + Uridine <=> ADP + UMP (R00964, EC 2.7.1.48). Catalysed by uridine kinase: LAC1533_1098.
Uridine => UMP. UTP + Uridine <=> UDP + UMP (R00967). Catalysed by uridine kinase: LAC1533_1098.
Uridine => UMP. GTP + Uridine <=> GDP + UMP (R00968, EC 2.7.1.48). Catalysed by uridine kinase: LAC1533_1098.
Uridine => UMP. ITP + Uridine <=> IDP + UMP (R00970). Catalysed by uridine kinase: LAC1533_1098.
Uridine => UMP. dGTP + Uridine <=> dGDP + UMP (R01880). Catalysed by uridine kinase: LAC1533_1098.
Uridine => UMP. dTTP + Uridine <=> dTDP + UMP (R02097). Catalysed by uridine kinase: LAC1533_1098.
Uridine => UMP. dCTP + Uridine <=> dCDP + UMP (R02327). Catalysed by uridine kinase: LAC1533_1098.
Uridine => UMP. dUTP + Uridine <=> dUDP + UMP (R02332). Catalysed by uridine kinase: LAC1533_1098.
dUMP => dUDP. ATP + dUMP <=> ADP + dUDP (R02098, EC 2.7.4.9). Catalysed by dTMP kinase: LAC1533_0800.
Deoxyuridine => dUMP. ATP + Deoxyuridine <=> ADP + dUMP (R02099, EC 2.7.1.21). Catalysed by thymidine kinase: LAC1533_1483.
Thymidine => dTMP. ATP + Thymidine <=> ADP + dTMP (R01567, EC 2.7.1.21). Catalysed by thymidine kinase: LAC1533_1483.
UTP => dUTP. dUTP + Thioredoxin disulfide + H2O <=> UTP + Thioredoxin (R02023, EC 1.17.4.2). Catalysed by ribonucleoside-triphosphate reductase (thioredoxin): LAC1533_2224.
UTP => dUTP. UTP + Formate <=> dUTP + CO2 + H2O (R11635, EC 1.1.98.6). Catalysed by ribonucleoside-triphosphate reductase (formate): LAC1533_1572.
Cytosine => Uracil. Cytosine + H2O <=> Uracil + Ammonia (R00974, EC 3.5.4.1). Catalysed by cytosine/creatinine deaminase: LAC1533_0092.
Cytidine => CMP. ATP + Cytidine <=> ADP + CMP (R00513, EC 2.7.1.48). Catalysed by uridine kinase: LAC1533_1098.
Cytidine => CMP. UTP + Cytidine <=> UDP + CMP (R00516). Catalysed by uridine kinase: LAC1533_1098.
CMP <=> CDP. ATP + CMP <=> ADP + CDP (R00512, EC 2.7.4.25). Catalysed by CMP/dCMP kinase: LAC1533_1205.
dCMP => dUMP. dCMP + H2O <=> dUMP + Ammonia (R01663, EC 3.5.4.12). Catalysed by dCMP deaminase: dCMP deaminase (LAC1533_1342).
dCMP <=> dCDP. ATP + dCMP <=> ADP + dCDP (R01665, EC 2.7.4.25). Catalysed by CMP/dCMP kinase: LAC1533_1205.
2'-Deoxy-5-hydroxymethylcytidine-5'-diphosphate => 2'-Deoxy-5-hydroxymethylcytidine-5'-triphosphate. 2'-Deoxy-5-hydroxymethylcytidine-5'-diphosphate + ATP <=> 2'-Deoxy-5-hydroxymethylcytidine-5'-triphosphate + ADP (R00139, EC 2.7.4.6). Catalysed by nucleoside-diphosphate kinase: LAC1533_0558.
Cytidine => CMP. GTP + Cytidine <=> GDP + CMP (R00517, EC 2.7.1.48). Catalysed by uridine kinase: LAC1533_1098.
Cytidine => CMP. dATP + Cytidine <=> dADP + CMP (R01548). Catalysed by uridine kinase: LAC1533_1098.
Cytidine => CMP. dGTP + Cytidine <=> dGDP + CMP (R02091). Catalysed by uridine kinase: LAC1533_1098.
Cytidine => CMP. dCTP + Cytidine <=> dCDP + CMP (R02371). Catalysed by uridine kinase: LAC1533_1098.
Cytidine => CMP. dUTP + Cytidine <=> dUDP + CMP (R02372). Catalysed by uridine kinase: LAC1533_1098.
CTP => dCTP. dCTP + Thioredoxin disulfide + H2O <=> CTP + Thioredoxin (R02022, EC 1.17.4.2). Catalysed by ribonucleoside-triphosphate reductase (thioredoxin): LAC1533_2224.
CTP => dCTP. CTP + Formate <=> dCTP + CO2 + H2O (R11636, EC 1.1.98.6). Catalysed by ribonucleoside-triphosphate reductase (formate): LAC1533_1572.
5-Methylcytosine => Thymine. 5-Methylcytosine + H2O <=> Thymine + Ammonia (R01411, EC 3.5.4.1). Catalysed by cytosine/creatinine deaminase: LAC1533_0092.
2',3'-Cyclic UMP => 3'-UMP. 2',3'-Cyclic UMP + H2O <=> 3'-UMP (R03538, EC 3.1.4.16). Catalysed by 2',3'-cyclic-nucleotide 2'-phosphodiesterase / 3'-nucleotidase: LAC1533_0034; 2',3'-cyclic-nucleotide 2'-phosphodiesterase: LAC1533_1538.
3'-UMP => Uridine. 3'-UMP + H2O <=> Uridine + Orthophosphate (R01877, EC 3.1.3.6). Catalysed by 2',3'-cyclic-nucleotide 2'-phosphodiesterase / 3'-nucleotidase: LAC1533_0034.
2',3'-Cyclic CMP => 3'-CMP. 2',3'-Cyclic CMP + H2O <=> 3'-CMP (R03929, EC 3.1.4.16). Catalysed by 2',3'-cyclic-nucleotide 2'-phosphodiesterase / 3'-nucleotidase: LAC1533_0034; 2',3'-cyclic-nucleotide 2'-phosphodiesterase: LAC1533_1538.
3'-CMP => Cytidine. 3'-CMP + H2O <=> Cytidine + Orthophosphate (R02370, EC 3.1.3.6). Catalysed by 2',3'-cyclic-nucleotide 2'-phosphodiesterase / 3'-nucleotidase: LAC1533_0034.

Name of this pathway: Pyrimidine metabolism - Ligilactobacillus acidipiscis
KEGG pathway laca00240
Class: Metabolism > Nucleotide metabolism

Modules complete in this genome:
Pyrimidine ribonucleotide biosynthesis, UMP => UDP/UTP,CDP/CTP (M00052)
Deoxyribonucleotide biosynthesis, ADP/GDP/CDP/UDP => dATP/dGTP/dCTP/dUTP (M00053)
Pyrimidine deoxyribonucleotide biosynthesis, UDP => dTTP (M00938)
